Fatty acid reduction for biolumincescence in Photorhabdus stackebrandtii

Class: Lipid metabolism. Proteins placed by automatic annotation (unreviewed entries).

Member: long-chain-fatty-acyl-CoA reductase (EC 1.2.1.50). Genes: C5470_06825 (A0A7X5QKR9), C5470_09645 (A0A7X5QLS6)
  a long-chain fatty aldehyde + NADP(+) + CoA = a long-chain fatty acyl-CoA + NADPH + H(+) [RHEA:15437]
Other members. Genes: luxD (C5470_09650, A0A7X5QLI6)
